Organism: Dioscorea dumetorum
Source: MapMan bin assignment (PLAZA 5.0)

Genes assigned to this bin (4):
DDU794G0019, DDU794G0012, DDU556G0251, DDU556G0298

MapMan bin: RNA processing > RNA modification > N6-threonylcarbamoylation > KEOPS/EKC threonylcarbamoyl-AMP synthase complex > component KAE1
Identifier: 16.5.2.2.1
Parent bin: RNA processing > RNA modification > N6-threonylcarbamoylation > KEOPS/EKC threonylcarbamoyl-AMP synthase complex
